Pathway: Nucleotide excision repair - Streptomyces vinaceus
KEGG pathway svn03420
Organism: Streptomyces vinaceus (Prokaryotes > Bacteria > Actinomycetota > Streptomyces)
Derived from the reference map by orthology, which does not show that the pathway is active here.
Class: Genetic Information Processing > Replication and repair

Genes
mfd (CP980_20210): transcription-repair coupling factor [K03723; EC 5.6.2.4]
uvrA (CP980_04950): excinuclease ABC subunit
CP980_05145: excinuclease ABC subunit UvrA [K03701]
uvrA (CP980_25180): excinuclease ABC subunit UvrA [K03701]
uvrB (CP980_25145): excinuclease ABC subunit UvrB [K03702]
uvrC (CP980_25220): excinuclease ABC subunit UvrC [K03703]
CP980_11710: ATP-dependent DNA helicase UvrD2 [K03657; EC 5.6.2.4]
CP980_11730: ATP-dependent helicase [K03657; EC 5.6.2.4]
pcrA (CP980_13390): DNA helicase PcrA [K03657; EC 5.6.2.4]
polA (CP980_25005): DNA polymerase I [K02335; EC 2.7.7.7]
ligA (CP980_03560): NAD-dependent DNA ligase LigA [K01972; EC 6.5.1.2]
ligA (CP980_10020): NAD-dependent DNA ligase LigA [K01972; EC 6.5.1.2]
CP980_18815: helicase [K10843; EC 5.6.2.4]
